A KEGG organism pathway
Organism: Acetoanaerobium sticklandii (Prokaryotes > Bacteria > Clostridia > Acetoanaerobium)
Projected from a reference pathway through KEGG orthologs, so not all of it need apply to this organism.

[Reactions]
- D-Ornithine <=> (2R,4S)-2,4-Diaminopentanoate (R02461, EC 5.4.3.5). Catalysed by D-ornithine 4,5-aminomutase subunit beta: oraE (CLOST_1290); D-ornithine 4,5-aminomutase subunit alpha: oraS (CLOST_1291).
- (2R,4S)-2,4-Diaminopentanoate <=> 2-Amino-4-oxopentanoic acid. (2R,4S)-2,4-Diaminopentanoate + H2O + NAD+ <=> 2-Amino-4-oxopentanoic acid + Ammonia + NADH + H+ (R04200, EC 1.4.1.12, 1.4.1.26). Catalysed by 2,4-diaminopentanoate dehydrogenase: ord (CLOST_1294).
- (2R,4S)-2,4-Diaminopentanoate <=> 2-Amino-4-oxopentanoic acid. (2R,4S)-2,4-Diaminopentanoate + NADP+ + H2O <=> 2-Amino-4-oxopentanoic acid + NADPH + Ammonia + H+ (R04201, EC 1.4.1.12). Catalysed by 2,4-diaminopentanoate dehydrogenase: ord.
- L-Alanine <=> D-Alanine (R00401, EC 5.1.1.1). Catalysed by alanine racemase: CLOST_2112.
- D-Alanine => D-Alanyl-D-alanine. ATP + 2 D-Alanine <=> ADP + Orthophosphate + D-Alanyl-D-alanine (R01150, EC 6.3.2.4). Catalysed by D-alanine-D-alanine ligase: ddlA (CLOST_0933).
- L-Aspartate <=> D-Aspartate (R00491, EC 5.1.1.13). Catalysed by aspartate racemase: CLOST_1591.
- D-Glutamine => D-Glutamate. D-Glutamine + H2O <=> D-Glutamate + Ammonia (R01579, EC 3.5.1.2). Catalysed by glutaminase: glsA (CLOST_1823).
- D-Glutamate => UDP-N-acetylmuramoyl-L-alanyl-D-glutamate. ATP + UDP-N-acetylmuramoyl-L-alanine + D-Glutamate <=> ADP + Orthophosphate + UDP-N-acetylmuramoyl-L-alanyl-D-glutamate (R02783, EC 6.3.2.9). Catalysed by UDP-N-acetylmuramoylalanine--D-glutamate ligase: murD (CLOST_1897).
- N-Acetyl-D-glutamate <=> N-Acetyl-L-glutamate (R13097, EC 5.1.1.25). Catalysed by L-Ala-D/L-Glu epimerase / N-acetyl-D-glutamate racemase: ykfB (CLOST_0230).
- L-Glutamate <=> D-Glutamate (R00260, EC 5.1.1.3). Catalysed by glutamate racemase: yrpC (CLOST_2401).
- D-Serine <=> Pyruvate. D-Serine <=> Pyruvate + Ammonia (R00221, EC 4.3.1.18). Catalysed by D-serine dehydratase: dsdA (CLOST_0506).
- L-Ornithine <=> D-Ornithine (R00672, EC 5.1.1.12). Catalysed by ornithine racemase: CLOST_0045, orr (CLOST_1288).
- D-Cysteine => Pyruvate. D-Cysteine + H2O <=> Hydrogen sulfide + Ammonia + Pyruvate (R01874, EC 4.4.1.15). Catalysed by D-cysteine desulfhydrase: CLOST_1978.
- L-Proline <=> D-Proline (R01255, EC 5.1.1.4). Catalysed by proline racemase: prdF (CLOST_2228).
- D-Proline => 5-Aminopentanoate. 5-Aminopentanoate <=> D-Proline (R02825, EC 1.21.4.1, 1.4.1.12). Catalysed by D-proline reductase (dithiol) PrdA: prdA (CLOST_2234); D-proline reductase (dithiol) PrdB: pdrB (CLOST_2232); 2,4-diaminopentanoate dehydrogenase: ord.
- LL-2,6-Diaminoheptanedioate <=> meso-2,6-Diaminoheptanedioate (R02735, EC 5.1.1.7). Catalysed by diaminopimelate epimerase: dapF (CLOST_1863).
- meso-2,6-Diaminoheptanedioate => L-Lysine. meso-2,6-Diaminoheptanedioate <=> L-Lysine + CO2 (R00451, EC 4.1.1.20). Catalysed by diaminopimelate decarboxylase: lysA (CLOST_0434).
- D-Lysine <=> (2R,5S)-2,5-Diaminohexanoate (R02852, EC 5.4.3.3). Catalysed by beta-lysine 5,6-aminomutase alpha subunit: kamD (CLOST_1379); beta-lysine 5,6-aminomutase beta subunit: kamE (CLOST_1378).
- (2R,5S)-2,5-Diaminohexanoate => 2-Amino-5-oxohexanoate. (2R,5S)-2,5-Diaminohexanoate + H2O + NAD+ <=> 2-Amino-5-oxohexanoate + Ammonia + NADH + H+ (R04687, EC 1.4.1.12). Catalysed by 2,4-diaminopentanoate dehydrogenase: ord.
- (2R,5S)-2,5-Diaminohexanoate => 2-Amino-5-oxohexanoate. (2R,5S)-2,5-Diaminohexanoate + H2O + NADP+ <=> 2-Amino-5-oxohexanoate + Ammonia + NADPH + H+ (R04688, EC 1.4.1.12). Catalysed by 2,4-diaminopentanoate dehydrogenase: ord.

[Compounds on the reference map, across all species]
Pyruvate; L-Glutamate; 2-Oxoglutarate; Oxaloacetate; Glycine; L-Alanine; L-Lysine; L-Aspartate; L-Arginine; L-Glutamine; L-Serine; L-Methionine; L-Ornithine; L-Phenylalanine; Acetaldehyde; L-Cysteine; D-Alanine; Putrescine; L-Histidine; L-Proline; Phenylpyruvate; L-Threonine; D-Glutamate; D-Aspartate; 5-Aminopentanoate; 2,5-Dioxopentanoate; D-Ornithine; N-Acetyl-L-glutamate; LL-2,6-Diaminoheptanedioate; meso-2,6-Diaminoheptanedioate; UDP-N-acetylmuramoyl-L-alanyl-D-glutamate; D-Lysine; D-Serine; D-Proline; D-Arginine; D-Cysteine; D-Glutamine; D-Threonine; D-Methionine; D-Alanyl-D-alanine; 5-Amino-2-oxopentanoic acid; Hydroxyproline; 4-Methylthio-2-oxobutanoic acid; Bacitracin; Cadaverine; D-Lombricine; 5-Oxo-D-proline; D-Phenylalanine; N-Phospho-D-lombricine; 6-Amino-2-oxohexanoate; 2-Amino-4-oxopentanoic acid; cis-4-Hydroxy-D-proline; 1-Pyrroline-2-carboxylate; 5-Guanidino-2-oxopentanoate; 5-D-Glutamyl-D-glutamyl-peptide; (2R,4S)-2,4-Diaminopentanoate; O-D-Alanyl-poly(ribitol phosphate); 1-Pyrroline-4-hydroxy-2-carboxylate; D-Alanyl-alanyl-poly(glycerolphosphate); (2R,5S)-2,5-Diaminohexanoate; N-Acetyl-D-phenylalanine; 2-Amino-5-oxohexanoate; Linatine; 2-Oxo-4-hydroxy-5-aminovalerate; Pyrrole-2-carboxylate; D-Histidine; Staphylopine; (2S)-2-Amino-4-{[(1R)-1-carboxy-2-(1H-imidazol-4-yl)ethyl]amino}butanoate; N-Acetyl-D-glutamate

This pathway is D-Amino acid metabolism - Acetoanaerobium sticklandii.
KEGG pathway cst00470
Class: Metabolism > Metabolism of other amino acids

[Related pathways]
- Glycolysis / Gluconeogenesis; Citrate cycle (TCA cycle); Alanine, aspartate and glutamate metabolism; Glycine, serine and threonine metabolism; Cysteine and methionine metabolism; Lysine biosynthesis; Lysine degradation; Arginine and proline metabolism; Histidine metabolism; Phenylalanine metabolism; Peptidoglycan biosynthesis; Pyruvate metabolism
